GDP-alpha-D-mannose biosynthesis in Eremothecium sinecaudum

Class: Nucleotide-sugar biosynthesis. Proteins placed by automatic annotation (unreviewed entries).

Sub-pathway: alpha-D-mannose 1-phosphate from D-fructose 6-phosphate
Step 1 of 2: mannose-6-phosphate isomerase (EC 5.3.1.8). Genes: AW171_hschr42656 (A0A120K283)
  D-mannose 6-phosphate = D-fructose 6-phosphate [RHEA:12356]
Step 2 of 2: phosphomannomutase (EC 5.4.2.8). Genes: AW171_hschr42071 (A0A109UYP8)
  alpha-D-mannose 1-phosphate = D-mannose 6-phosphate [RHEA:11140]

Sub-pathway: GDP-alpha-D-mannose from alpha-D-mannose 1-phosphate (GTP route)
Step 1 of 1: mannose-1-phosphate guanylyltransferase (EC 2.7.7.13). Genes: AW171_hschr210 (A0A109UWA1)
  alpha-D-mannose 1-phosphate + GTP + H(+) = GDP-alpha-D-mannose + diphosphate [RHEA:15229]
